LOC_Os02g43820 targets (part 8 of 11)
Oryza sativa Japonica Group, PlantRegMap

Genes with the motif in their promoter, continued:
LOC_Os05g27700, LOC_Os10g11340, LOC_Os08g04939, LOC_Os11g16590, LOC_Os02g08310, LOC_Os07g49430, LOC_Os05g44792, LOC_Os10g30350, LOC_Os02g38430, LOC_Os05g04220, LOC_Os04g43910, LOC_Os03g46230, LOC_Os06g33980, LOC_Os08g44870, LOC_Os02g18220, LOC_Os03g21490, LOC_Os03g60740, LOC_Os02g32460, LOC_Os11g29140, LOC_Os08g21370, LOC_Os12g40380, LOC_Os03g40090, LOC_Os02g05360, LOC_Os05g34770, LOC_Os11g47494,
LOC_Os03g06980, LOC_Os07g29880, LOC_Os12g07960, LOC_Os09g32940, LOC_Os04g03360, LOC_Os01g42120, LOC_Os09g39474, LOC_Os09g32570, LOC_Os07g31230, LOC_Os04g15944, LOC_Os11g27670, LOC_Os04g51760, LOC_Os03g05225, LOC_Os06g19870, LOC_Os12g07874, LOC_Os03g43350, LOC_Os07g28990, LOC_Os05g25490, LOC_Os02g12290, LOC_Os02g39490, LOC_Os09g19880, LOC_Os05g17050, LOC_Os09g06810, LOC_Os05g14730, LOC_Os12g30490,
LOC_Os03g61480, LOC_Os02g17180, LOC_Os11g01030, LOC_Os09g34880, LOC_Os10g24260, LOC_Os03g05900, LOC_Os02g24020, LOC_Os11g42310, LOC_Os04g36650, LOC_Os03g54910, LOC_Os02g44750, LOC_Os01g71980, LOC_Os11g37900, LOC_Os06g15480, LOC_Os02g48650, LOC_Os11g40170, LOC_Os11g27480, LOC_Os12g37760, LOC_Os04g48880, LOC_Os11g39150, LOC_Os02g45460, LOC_Os01g41700, LOC_Os02g44180, LOC_Os03g08820, LOC_Os02g26080,
LOC_Os04g25280, LOC_Os11g30690, LOC_Os02g34740, LOC_Os06g07110, LOC_Os03g61690, LOC_Os01g29820, LOC_Os11g39810, LOC_Os07g28820, LOC_Os11g06520, LOC_Os06g42550, LOC_Os10g40824, LOC_Os04g26930, LOC_Os12g09230, LOC_Os11g17220, LOC_Os11g41590, LOC_Os01g56130, LOC_Os01g22039, LOC_Os08g39170, LOC_Os02g19440, LOC_Os11g42420, LOC_Os09g35600, LOC_Os03g42970, LOC_Os04g46430, LOC_Os05g26580, LOC_Os03g56280,
LOC_Os02g32180, LOC_Os08g22680, LOC_Os02g01660, LOC_Os12g27190, LOC_Os07g49200, LOC_Os05g45310, LOC_Os01g57082, LOC_Os01g46580, LOC_Os01g10470, LOC_Os08g02590, LOC_Os09g37120, LOC_Os03g31390, LOC_Os02g03230, LOC_Os05g49330, LOC_Os05g38110, LOC_Os01g15660, LOC_Os02g15750, LOC_Os03g31500, LOC_Os01g23900, LOC_Os12g32374, LOC_Os02g35610, LOC_Os07g47860, LOC_Os06g03340, LOC_Os06g16620, LOC_Os06g11800,
LOC_Os07g01610, LOC_Os09g36670, LOC_Os11g47442, LOC_Os01g01620, LOC_Os03g61970, LOC_Os07g10240, LOC_Os11g29260, LOC_Os03g22110, LOC_Os03g02590, LOC_Os07g12910, LOC_Os06g28340, LOC_Os08g31900, LOC_Os02g14120, LOC_Os10g40780, LOC_Os07g26570, LOC_Os12g23690, LOC_Os01g09260, LOC_Os04g55330, LOC_Os05g08380, LOC_Os05g48410, LOC_Os08g34270, LOC_Os08g04610, LOC_Os07g47560, LOC_Os04g08110, LOC_Os06g14180,
LOC_Os12g39830, LOC_Os09g31380, LOC_Os04g40180, LOC_Os08g44650, LOC_Os02g31170, LOC_Os10g09880, LOC_Os06g46000, LOC_Os04g12440, LOC_Os03g01960, LOC_Os06g34620, LOC_Os01g61420, LOC_Os08g20630, LOC_Os10g41940, LOC_Os05g04650, LOC_Os09g03580, LOC_Os12g41540, LOC_Os09g38150, LOC_Os08g25390, LOC_Os12g37250, LOC_Os06g28890, LOC_Os12g36480, LOC_Os03g57000, LOC_Os04g05580, LOC_Os10g30210, LOC_Os05g45540,
LOC_Os10g33275, LOC_Os01g61320, LOC_Os04g36640, LOC_Os10g40030, LOC_Os08g35410, LOC_Os02g19000, LOC_Os02g03250, LOC_Os01g09460, LOC_Os02g33060, LOC_Os09g34930, LOC_Os06g28290, LOC_Os07g23510, LOC_Os10g31970, LOC_Os02g04730, LOC_Os05g51650, LOC_Os12g33160, LOC_Os04g05860, LOC_Os07g02410, LOC_Os10g24240, LOC_Os03g63670, LOC_Os12g12950, LOC_Os02g43600, LOC_Os01g42400, LOC_Os03g63554, LOC_Os07g22280,
LOC_Os07g16440, LOC_Os01g60080, LOC_Os06g46390, LOC_Os11g26210, LOC_Os04g39720, LOC_Os03g47590, LOC_Os07g08660, LOC_Os01g67314, LOC_Os11g37270, LOC_Os10g41730, LOC_Os07g05310, LOC_Os10g28970, LOC_Os09g39810, LOC_Os08g17990, LOC_Os08g11270, LOC_Os05g24470, LOC_Os01g44250, LOC_Os03g05460, LOC_Os12g17550, LOC_Os12g30610, LOC_Os05g47940, LOC_Os12g32544, LOC_Os08g15450, LOC_Os08g23900, LOC_Os01g47360,
LOC_Os08g29300, LOC_Os08g38330, LOC_Os08g30780, LOC_Os07g42310, LOC_Os01g63330, LOC_Os02g06550, LOC_Os01g63720, LOC_Os05g03400, LOC_Os07g45210, LOC_Os03g05600, LOC_Os11g06420, LOC_Os08g07040, LOC_Os04g27800, LOC_Os08g34370, LOC_Os01g45800, LOC_Os09g03540, LOC_Os06g07650, LOC_Os01g07020, LOC_Os09g28810, LOC_Os10g30610, LOC_Os08g23700, LOC_Os05g03280, LOC_Os07g16540, LOC_Os05g02490, LOC_Os08g43430,
LOC_Os05g43960, LOC_Os04g23500, LOC_Os05g07000, LOC_Os08g05910, LOC_Os01g14870, LOC_Os10g34370, LOC_Os07g15650, LOC_Os05g35360, LOC_Os02g13730, LOC_Os09g28940, LOC_Os05g06014, LOC_Os07g14660, LOC_Os07g24010, LOC_Os06g46450, LOC_Os06g41870, LOC_Os08g31880, LOC_Os12g29420, LOC_Os03g48904, LOC_Os11g05310, LOC_Os04g50910, LOC_Os03g13700, LOC_Os11g41300, LOC_Os09g02810, LOC_Os03g51790, LOC_Os12g26480,
LOC_Os11g19320, LOC_Os09g30180, LOC_Os03g61500, LOC_Os12g19140, LOC_Os02g05790, LOC_Os05g37860, LOC_Os12g17700, LOC_Os09g33770, LOC_Os06g30130, LOC_Os12g15790, LOC_Os04g12790, LOC_Os03g57660, LOC_Os08g38300, LOC_Os04g48970, LOC_Os02g07240, LOC_Os01g49770, LOC_Os12g38230, LOC_Os01g29830, LOC_Os02g50100, LOC_Os05g23940, LOC_Os11g29810, LOC_Os05g44260, LOC_Os04g14680, LOC_Os06g47350, LOC_Os05g03150,
LOC_Os10g39640, LOC_Os09g06560, LOC_Os04g04780, LOC_Os09g27740, LOC_Os08g22054, LOC_Os10g41160, LOC_Os07g41140, LOC_Os05g49700, LOC_Os02g54510, LOC_Os09g36180, LOC_Os08g35930, LOC_Os08g40340, LOC_Os03g15200, LOC_Os12g43410, LOC_Os07g16920, LOC_Os08g04830, LOC_Os09g10120, LOC_Os10g25380, LOC_Os07g07520, LOC_Os02g24150, LOC_Os05g49140, LOC_Os12g25440, LOC_Os12g08270, LOC_Os07g18830, LOC_Os06g39450,
LOC_Os02g08330, LOC_Os09g04120, LOC_Os03g62700, LOC_Os08g21940, LOC_Os05g31580, LOC_Os04g52400, LOC_Os05g41780, LOC_Os03g30150, LOC_Os04g31720, LOC_Os01g40730, LOC_Os02g03860, LOC_Os02g27890, LOC_Os03g62550, LOC_Os10g18610, LOC_Os01g39670, LOC_Os03g14920, LOC_Os01g06340, LOC_Os08g15600, LOC_Os12g11530, LOC_Os10g34310, LOC_Os03g01530, LOC_Os06g09290, LOC_Os01g19150, LOC_Os04g36010, LOC_Os09g38360,
LOC_Os03g33150, LOC_Os07g41420, LOC_Os01g05450, LOC_Os12g27860, LOC_Os03g51200, LOC_Os02g58500, LOC_Os01g28570, ChrSy.fgenesh.gene.66, LOC_Os12g12350, LOC_Os09g15540, LOC_Os12g38880, LOC_Os09g22280, LOC_Os01g25070, LOC_Os01g43790, LOC_Os11g32310, LOC_Os03g41600, LOC_Os03g02090, LOC_Os11g47060, LOC_Os11g43820, LOC_Os08g21280, LOC_Os01g21290, LOC_Os05g34550, LOC_Os04g47940, LOC_Os04g53790, LOC_Os09g12550,
LOC_Os09g11050, LOC_Os09g01160, LOC_Os06g17629, LOC_Os07g25280, LOC_Os01g66240, LOC_Os09g12210, LOC_Os12g25790, LOC_Os09g26230, LOC_Os04g13150, LOC_Os07g15670, LOC_Os04g22150, LOC_Os08g41790, LOC_Os05g27200, LOC_Os03g34270, LOC_Os03g63700, LOC_Os11g32360, LOC_Os02g26530, LOC_Os04g45810, LOC_Os01g37550, LOC_Os01g45060, LOC_Os06g28970, LOC_Os01g26080, LOC_Os09g07540, LOC_Os01g24440, LOC_Os10g37410,
LOC_Os10g22030, LOC_Os04g13200, LOC_Os12g39080, LOC_Os07g36830, LOC_Os10g40790, LOC_Os07g14810, LOC_Os05g25460, LOC_Os09g26470, LOC_Os06g24800, LOC_Os06g44830, LOC_Os01g57900, LOC_Os09g25590, LOC_Os01g59480, LOC_Os03g18840, LOC_Os11g14300, LOC_Os07g01100, LOC_Os12g08150, LOC_Os12g03670, LOC_Os04g19790, LOC_Os09g37680, LOC_Os02g26430, LOC_Os11g32740, LOC_Os07g32870, LOC_Os08g23820, LOC_Os07g02260,
LOC_Os06g08500, LOC_Os06g07969, LOC_Os05g07270, LOC_Os02g49110, LOC_Os03g52920, LOC_Os08g06770, LOC_Os02g27300, LOC_Os06g33549, LOC_Os11g02920, LOC_Os11g34910, LOC_Os08g28750, LOC_Os09g24660, LOC_Os11g38830, LOC_Os06g47550, LOC_Os05g48890, LOC_Os01g70320, LOC_Os01g61250, LOC_Os01g17030, LOC_Os11g34200, LOC_Os08g07830, LOC_Os07g33180, LOC_Os08g24050, LOC_Os02g36130, LOC_Os03g24070, LOC_Os03g07100,
LOC_Os11g08470, MAGO2, LOC_Os03g06510, LOC_Os12g01180, LOC_Os04g11004, LOC_Os01g01810, LOC_Os07g45360, LOC_Os05g27749, LOC_Os01g69240, LOC_Os07g27120, LOC_Os04g46730, LOC_Os05g23850, LOC_Os03g42610, LOC_Os04g23710, LOC_Os01g37410, LOC_Os01g58850, LOC_Os04g20540, LOC_Os11g32280, LOC_Os04g41620, LOC_Os07g13890, LOC_Os08g10400, LOC_Os06g02340, LOC_Os07g04230, LOC_Os05g41400, LOC_Os07g13610,
LOC_Os06g33530, LOC_Os02g35365, LOC_Os09g13920, LOC_Os10g28230, LOC_Os03g44500, LOC_Os06g25260, LOC_Os12g31470, LOC_Os02g46090, LOC_Os11g39050, LOC_Os03g62530, LOC_Os03g34160, LOC_Os09g15389, LOC_Os03g28070, LOC_Os02g36800, LOC_Os06g42640, LOC_Os11g31690, LOC_Os11g32380, LOC_Os09g25210, LOC_Os05g17710, LOC_Os06g37070, LOC_Os07g10870, LOC_Os07g26974, LOC_Os02g05810, LOC_Os04g19050, LOC_Os07g26450,
LOC_Os08g33920, LOC_Os08g17540, LOC_Os04g25550, LOC_Os04g11790, LOC_Os01g36380, LOC_Os03g40700, LOC_Os01g74530, LOC_Os02g14380, LOC_Os10g09710, LOC_Os11g22540, LOC_Os03g52890, LOC_Os01g52390, LOC_Os03g07330, LOC_Os06g16360, LOC_Os03g41260, LOC_Os07g35700, LOC_Os05g46070, LOC_Os10g28750, LOC_Os09g37920, LOC_Os10g09890, LOC_Os09g08350, LOC_Os10g03280, LOC_Os03g19850, LOC_Os11g39660, LOC_Os11g02940,
LOC_Os06g06780, LOC_Os01g11690, LOC_Os05g50090, LOC_Os05g40300, LOC_Os03g15910, LOC_Os01g61300, LOC_Os01g05020, LOC_Os10g38550, LOC_Os01g22000, LOC_Os05g15360, LOC_Os09g14690, LOC_Os01g44110, LOC_Os02g27580, LOC_Os06g18690, LOC_Os01g39136, LOC_Os08g14970, LOC_Os11g34210, LOC_Os04g59360, LOC_Os02g10540, LOC_Os11g42350, LOC_Os03g15590, LOC_Os08g28120, LOC_Os08g05020, LOC_Os12g05970, LOC_Os12g43860,
LOC_Os05g37090, LOC_Os10g35280, LOC_Os04g27860, LOC_Os03g27340, LOC_Os01g08770, LOC_Os07g39070, LOC_Os01g22500, LOC_Os04g45450, LOC_Os05g38290, LOC_Os01g17065, LOC_Os04g54100, LOC_Os01g04130, LOC_Os03g29910, LOC_Os08g15204, LOC_Os02g27810, LOC_Os05g16100, LOC_Os05g21060, LOC_Os05g26260, LOC_Os08g11410, LOC_Os08g08630, LOC_Os04g57410, LOC_Os11g28210, LOC_Os02g18460, LOC_Os11g02760, LOC_Os01g73680,
LOC_Os02g49460, LOC_Os03g42360, LOC_Os12g10120, LOC_Os07g12700, LOC_Os12g10990, LOC_Os07g12890, LOC_Os06g21290, LOC_Os04g20290, LOC_Os03g47270, LOC_Os11g26930, LOC_Os02g18380, LOC_Os06g43830, LOC_Os05g14480, LOC_Os04g54840, LOC_Os07g44640, LOC_Os02g38830, LOC_Os02g33020, LOC_Os02g58250, LOC_Os02g35150, LOC_Os07g49410, LOC_Os06g42710, LOC_Os01g06110, LOC_Os04g42220, LOC_Os12g28440, LOC_Os07g31430,
LOC_Os10g03360, LOC_Os11g46090, LOC_Os03g12900, LOC_Os01g15210, LOC_Os03g14400, LOC_Os03g50420, LOC_Os06g44660, LOC_Os05g40890, LOC_Os08g41740, LOC_Os05g45910, LOC_Os01g22209, LOC_Os02g36460, LOC_Os04g30470, LOC_Os02g21640, LOC_Os05g44290, LOC_Os06g05272, LOC_Os08g01600, LOC_Os01g40570, LOC_Os10g22970, LOC_Os06g41650, LOC_Os01g66000, LOC_Os09g21689, LOC_Os07g38390, LOC_Os02g14870, LOC_Os06g07978,
LOC_Os08g02904, LOC_Os08g33720, LOC_Os11g02000, LOC_Os05g49740, LOC_Os10g10260, LOC_Os04g28980, LOC_Os07g25070, LOC_Os03g26080, LOC_Os03g17710, LOC_Os04g09450, LOC_Os03g40650, LOC_Os05g43880, LOC_Os01g59090, LOC_Os02g23827, LOC_Os02g03180, LOC_Os09g09220, LOC_Os05g32020, LOC_Os06g33110, LOC_Os02g35710, LOC_Os10g29514, LOC_Os12g20144, ChrSy.fgenesh.gene.13, LOC_Os09g34010, LOC_Os07g20880, LOC_Os04g05340,
LOC_Os05g35300, LOC_Os07g30620, LOC_Os10g41220, LOC_Os08g05090, LOC_Os04g28830, LOC_Os03g22760, LOC_Os01g64090, LOC_Os08g30360, LOC_Os12g02220, LOC_Os10g42950, LOC_Os01g51430, LOC_Os08g35530, LOC_Os07g10710, LOC_Os08g04010, LOC_Os02g49280, LOC_Os04g25890, LOC_Os02g34270, LOC_Os03g08180, LOC_Os12g30880, LOC_Os03g02410, LOC_Os10g21970, LOC_Os11g15360, LOC_Os09g34000, LOC_Os06g30030, LOC_Os11g41550,
LOC_Os06g44870, LOC_Os08g03579, LOC_Os12g25870, LOC_Os10g25160, LOC_Os03g12120, LOC_Os07g27140, LOC_Os01g32980, LOC_Os03g24530, LOC_Os12g07940, LOC_Os08g03770, LOC_Os06g06260, LOC_Os09g20570, LOC_Os01g16900, LOC_Os08g38830, LOC_Os03g55000, LOC_Os03g58410, LOC_Os02g51100, LOC_Os05g13360, LOC_Os05g49320, LOC_Os03g39602, LOC_Os03g30220, LOC_Os09g25220, LOC_Os11g41700, LOC_Os11g17490, LOC_Os03g58120,
LOC_Os11g13420, LOC_Os10g25210, LOC_Os04g33810, LOC_Os12g28250, LOC_Os07g36020, LOC_Os12g16640, LOC_Os12g31640, LOC_Os08g25120, LOC_Os10g24970, LOC_Os02g49640, LOC_Os07g01760, LOC_Os08g40030, LOC_Os04g21660, LOC_Os07g06720, LOC_Os11g02410, LOC_Os09g04480, LOC_Os10g05220, LOC_Os09g24520, OsSPO11B, LOC_Os01g06454, LOC_Os03g19980, LOC_Os07g19494, LOC_Os05g33660, LOC_Os05g01450, LOC_Os01g63140,
LOC_Os02g10920, LOC_Os11g14850, LOC_Os09g25370, LOC_Os04g02730, LOC_Os03g44180, LOC_Os03g05800, LOC_Os05g05920, LOC_Os12g42090, LOC_Os01g16910, LOC_Os07g22400, LOC_Os12g35270, LOC_Os09g20650, LOC_Os12g41080, LOC_Os01g61680, LOC_Os03g27710, LOC_Os11g17100, LOC_Os01g34190, LOC_Os01g65600, LOC_Os07g18480, LOC_Os04g28805, LOC_Os02g38470, LOC_Os12g32730, LOC_Os02g16560, LOC_Os05g41120, LOC_Os03g58720,
LOC_Os12g15820, LOC_Os05g41110, LOC_Os10g29210, LOC_Os11g35660, LOC_Os01g67160, LOC_Os02g26520, LOC_Os02g55020, LOC_Os09g02580, LOC_Os08g15000, LOC_Os12g11620, LOC_Os03g52400, LOC_Os05g27280, LOC_Os02g47590, LOC_Os04g21040, LOC_Os07g11450, LOC_Os03g58890, LOC_Os08g35920, LOC_Os03g41300, LOC_Os01g12230, LOC_Os07g35130, LOC_Os04g25070, LOC_Os01g12270, LOC_Os01g11020, LOC_Os06g33970, LOC_Os05g44160,
LOC_Os10g38520, LOC_Os06g02270, LOC_Os07g30330, LOC_Os03g07350, LOC_Os08g17600, LOC_Os02g09100, LOC_Os01g53940, LOC_Os10g33850, LOC_Os02g49360, LOC_Os07g45560, LOC_Os12g43220, LOC_Os03g19830, LOC_Os03g07690, LOC_Os01g67170, LOC_Os04g24600, LOC_Os10g32444, LOC_Os01g62650, LOC_Os01g08880, LOC_Os11g34700, LOC_Os01g19160, LOC_Os02g07920, LOC_Os05g37000, LOC_Os07g43370, LOC_Os08g24030, LOC_Os07g40530,
LOC_Os01g02310, LOC_Os11g09830, LOC_Os06g45670, LOC_Os11g26850, LOC_Os07g41330, LOC_Os03g58320, LOC_Os07g38720, LOC_Os10g41150, LOC_Os01g13730, LOC_Os10g36750, LOC_Os10g30460, LOC_Os04g34890, LOC_Os01g41110, LOC_Os05g06570, LOC_Os04g53700, LOC_Os05g35620, LOC_Os06g13470, LOC_Os03g19770, LOC_Os08g30095, LOC_Os03g48490, LOC_Os09g15150, LOC_Os04g07500, LOC_Os02g50370, LOC_Os06g50154, LOC_Os07g39990,
LOC_Os01g10010, LOC_Os08g06600, LOC_Os02g13580, LOC_Os01g35430, LOC_Os11g27390, LOC_Os05g05490, LOC_Os04g08749, LOC_Os03g33030, LOC_Os07g24390, LOC_Os11g14610, LOC_Os08g19110, LOC_Os09g04650, LOC_Os10g01880, LOC_Os07g31720, LOC_Os02g36280, LOC_Os02g51140, LOC_Os09g11130, LOC_Os02g21160, LOC_Os12g33280, LOC_Os11g36980, LOC_Os10g41660, LOC_Os09g21070, LOC_Os03g05450, LOC_Os04g06950, LOC_Os07g12760,
LOC_Os06g03500, LOC_Os03g25010, LOC_Os03g55260, LOC_Os04g11440, LOC_Os12g25760, LOC_Os02g26100, LOC_Os06g38810, LOC_Os05g19370, LOC_Os04g24200, LOC_Os08g05780, LOC_Os03g20500, LOC_Os10g07120, LOC_Os12g07430, LOC_Os06g40609, LOC_Os01g64300, LOC_Os07g27540, LOC_Os02g47610, LOC_Os11g18750, LOC_Os05g04070, LOC_Os06g44900, LOC_Os02g47180, LOC_Os06g20180, LOC_Os03g06210, LOC_Os02g03040, LOC_Os06g14750,
LOC_Os02g49150, LOC_Os12g20460, LOC_Os11g09940, LOC_Os04g46580, LOC_Os04g12530, LOC_Os05g49250, LOC_Os10g12640, LOC_Os06g17920, LOC_Os04g56240, LOC_Os06g39880, LOC_Os07g17470, LOC_Os10g18520, LOC_Os01g58410, LOC_Os08g32390, LOC_Os12g23930, LOC_Os05g20810, LOC_Os02g17340, LOC_Os07g19050, LOC_Os05g03510, LOC_Os03g36710, LOC_Os07g49020, LOC_Os11g29850, LOC_Os06g18800, LOC_Os07g29480, LOC_Os01g42660,
LOC_Os07g42610, LOC_Os01g35840, LOC_Os01g62450, LOC_Os05g08230, LOC_Os07g01870, LOC_Os10g25810, LOC_Os01g01369, LOC_Os03g26380, LOC_Os10g04760, LOC_Os02g40110, LOC_Os04g46380, LOC_Os02g07040, LOC_Os04g16670, LOC_Os01g18140, LOC_Os12g29110, LOC_Os03g06100, LOC_Os05g16900, LOC_Os07g05150, LOC_Os11g39800, LOC_Os03g64110, LOC_Os10g03310, LOC_Os10g27330, LOC_Os10g13650, LOC_Os05g08790, LOC_Os10g28210,
LOC_Os04g44060, LOC_Os01g55580, LOC_Os07g24320, LOC_Os10g07460, LOC_Os07g14440, LOC_Os04g25610, LOC_Os09g09460, LOC_Os02g13390, ChrUn.fgenesh.gene.92, LOC_Os02g08544, LOC_Os12g40360, LOC_Os12g33010, LOC_Os09g39590, LOC_Os08g30560, LOC_Os02g07190, LOC_Os12g24020, LOC_Os04g52700, LOC_Os04g55480, LOC_Os07g38630, LOC_Os08g43000, LOC_Os09g13490, LOC_Os06g08760, LOC_Os09g12730, LOC_Os03g28969, LOC_Os06g48350,
LOC_Os10g35110, LOC_Os06g20090, LOC_Os03g35849, LOC_Os06g44880, LOC_Os07g49260, LOC_Os03g62480, LOC_Os07g41150, LOC_Os01g57660, LOC_Os08g03160, LOC_Os10g02980, LOC_Os03g29630, LOC_Os10g37670, LOC_Os01g07610, LOC_Os05g15620, LOC_Os04g48020, LOC_Os06g24160, LOC_Os11g19140, LOC_Os04g10330, LOC_Os05g26540, LOC_Os11g36420, LOC_Os08g13170, LOC_Os05g42120, LOC_Os07g13430, LOC_Os03g62250, LOC_Os12g29240,
LOC_Os10g04610, LOC_Os05g13560, LOC_Os11g10880, LOC_Os04g06734, LOC_Os01g24530, LOC_Os01g28580, LOC_Os09g15550, LOC_Os08g37320, LOC_Os04g49060, LOC_Os10g35070, LOC_Os09g16920, LOC_Os08g43600, LOC_Os01g68960, LOC_Os02g36940, LOC_Os06g42310, LOC_Os01g31830, LOC_Os04g52300, LOC_Os10g15120, LOC_Os03g08670, LOC_Os02g38499, LOC_Os11g02020, LOC_Os04g13690, LOC_Os02g17900, LOC_Os05g05860, LOC_Os06g34040,
LOC_Os11g38910, LOC_Os05g27450, LOC_Os11g42490, LOC_Os01g19340, LOC_Os03g04580, LOC_Os01g73120, LOC_Os03g11670, LOC_Os02g01765, LOC_Os10g08002, LOC_Os03g09110, LOC_Os05g06310, LOC_Os12g06940, LOC_Os07g29224, LOC_Os01g34090, LOC_Os04g11330, LOC_Os06g35620, LOC_Os01g56860, LOC_Os07g07990, LOC_Os02g30960, LOC_Os05g50820, LOC_Os01g18160, LOC_Os12g35820, LOC_Os08g34249, LOC_Os04g42451, LOC_Os03g13640,
LOC_Os05g02110, LOC_Os12g12590, LOC_Os01g27790, LOC_Os12g29860, LOC_Os11g34220, LOC_Os08g13110, LOC_Os12g30555, LOC_Os07g43360, LOC_Os06g24370, LOC_Os08g28580, LOC_Os07g41380, LOC_Os07g27390, LOC_Os03g30160, LOC_Os01g41020, LOC_Os01g27710, LOC_Os02g55440, LOC_Os01g64740, LOC_Os08g08060, LOC_Os01g22490, LOC_Os12g18770, LOC_Os07g16170, LOC_Os01g10230, LOC_Os04g06000, LOC_Os06g10470, LOC_Os05g51380,
LOC_Os04g46260, LOC_Os02g48950, LOC_Os01g53440, LOC_Os06g06910, LOC_Os01g57440, LOC_Os03g29180, LOC_Os06g31400, LOC_Os06g36360, LOC_Os07g25360, LOC_Os01g17430, LOC_Os03g48050, LOC_Os05g33260, LOC_Os03g45330, LOC_Os03g28370, LOC_Os04g59560, LOC_Os06g30400, LOC_Os01g46200, LOC_Os02g54140, LOC_Os10g30490, LOC_Os07g44800, LOC_Os07g14020, LOC_Os12g06550, LOC_Os05g03450, LOC_Os01g58810, KIN7J,
LOC_Os05g26640, LOC_Os02g09290, LOC_Os03g02120, LOC_Os05g19980, LOC_Os01g61970, LOC_Os07g12430, LOC_Os01g36790, LOC_Os07g05160, LOC_Os10g38760, LOC_Os11g14410, LOC_Os10g40240, LOC_Os07g13319, LOC_Os02g53400, LOC_Os12g41830, LOC_Os03g18270, LOC_Os02g47040, LOC_Os10g28550, LOC_Os02g18580, LOC_Os08g39830, LOC_Os11g05590, LOC_Os12g33070, LOC_Os05g48540, LOC_Os01g31494, LOC_Os06g06190, LOC_Os05g02180,
LOC_Os03g25314, LOC_Os06g49640, LOC_Os01g57310, LOC_Os09g01090, LOC_Os02g36710, LOC_Os05g46300, LOC_Os02g05320, LOC_Os05g35080, LOC_Os12g12340, LOC_Os04g20280, LOC_Os01g09880, LOC_Os02g18612, LOC_Os11g04890, LOC_Os02g46870, LOC_Os09g07770, LOC_Os01g12381, LOC_Os08g35240, LOC_Os07g35990, LOC_Os01g14340, LOC_Os05g44970, LOC_Os07g14630, LOC_Os11g13830, LOC_Os04g37830, LOC_Os04g43810, LOC_Os12g20270,
LOC_Os01g36100, LOC_Os03g15760, LOC_Os01g27650, LOC_Os04g03880, LOC_Os12g25190, LOC_Os11g34180, LOC_Os02g01200, LOC_Os11g20440, LOC_Os11g31200, LOC_Os08g01980, LOC_Os01g25650, LOC_Os02g13440, LOC_Os04g41220, LOC_Os12g37090, LOC_Os03g46610, LOC_Os09g29060, LOC_Os10g35650, LOC_Os12g09640, LOC_Os09g33540, LOC_Os12g27480, LOC_Os10g15310, LOC_Os12g22640, LOC_Os02g08170, LOC_Os03g17426, LOC_Os12g02940,
LOC_Os01g39870, LOC_Os09g29910, LOC_Os02g18810, LOC_Os09g19210, LOC_Os11g18280, LOC_Os05g30530, LOC_Os06g48860, LOC_Os06g24704, LOC_Os02g51540, LOC_Os06g46840, LOC_Os05g41800, LOC_Os02g06580, LOC_Os05g45430, LOC_Os03g16430, LOC_Os03g40390, LOC_Os10g10214, LOC_Os10g19110, LOC_Os10g27100, LOC_Os01g25890, LOC_Os12g12880, LOC_Os03g19740, LOC_Os03g33590, LOC_Os07g49150, LOC_Os04g09910, LOC_Os10g29000,
LOC_Os04g34950, LOC_Os06g03910, LOC_Os12g35870, LOC_Os10g29320, LOC_Os05g42230, LOC_Os12g36950, LOC_Os06g47100, LOC_Os10g02720, LOC_Os01g63990, LOC_Os07g28190, LOC_Os10g21890, LOC_Os06g04780, LOC_Os01g23440, LOC_Os01g73160, LOC_Os06g42630, LOC_Os10g10270, LOC_Os03g55330, LOC_Os03g12815, LOC_Os02g39650, LOC_Os02g17420, LOC_Os01g59940, LOC_Os03g26440, LOC_Os06g06340, LOC_Os06g41200, LOC_Os12g18630,
LOC_Os08g01859, LOC_Os02g16080, LOC_Os09g23700, LOC_Os11g38100, LOC_Os05g02820, LOC_Os08g08790, LOC_Os03g27260, LOC_Os02g46700, LOC_Os12g14080, LOC_Os02g33320, LOC_Os03g11980, LOC_Os05g38330, LOC_Os06g44820, LOC_Os05g07620, LOC_Os12g01140, LOC_Os06g43320, LOC_Os01g12090, LOC_Os12g35900, LOC_Os01g45410, LOC_Os03g39700, LOC_Os11g38330, LOC_Os05g03780, LOC_Os09g32630, LOC_Os06g45410, LOC_Os08g02390,
LOC_Os04g39250, LOC_Os05g45700, LOC_Os01g10600, LOC_Os07g08320, LOC_Os02g05870, LOC_Os01g23520, LOC_Os11g27530, LOC_Os10g29830, LOC_Os10g33460, LOC_Os12g37669, LOC_Os05g03000, LOC_Os10g24070, LOC_Os02g28820, LOC_Os09g36550, LOC_Os04g01020, LOC_Os01g12060, LOC_Os03g21480, LOC_Os01g26130, LOC_Os03g57090, LOC_Os03g59250, LOC_Os06g03676, LOC_Os01g24600, LOC_Os02g15250, LOC_Os01g46040, LOC_Os03g20860,
LOC_Os08g35470, LOC_Os01g16890, LOC_Os01g50040, LOC_Os10g17000, LOC_Os08g41040, LOC_Os08g35120, LOC_Os06g40110, LOC_Os02g16420, LOC_Os01g73210, LOC_Os12g06100, LOC_Os11g34450, LOC_Os07g05050, LOC_Os11g27380, LOC_Os07g37500, LOC_Os09g13220, LOC_Os03g25140, LOC_Os07g30480, LOC_Os08g02410, LOC_Os05g48220, LOC_Os09g32380, LOC_Os05g07632, LOC_Os03g40780, LOC_Os05g30830, LOC_Os02g48910, LOC_Os01g67720,
LOC_Os07g47280, LOC_Os01g25230, LOC_Os10g21560, LOC_Os10g28094, LOC_Os05g48200, LOC_Os04g20630, LOC_Os05g28910, LOC_Os04g13874, LOC_Os12g24220, LOC_Os04g17190, LOC_Os12g03490, LOC_Os01g16930, LOC_Os06g01810, LOC_Os05g02560, LOC_Os05g40880, LOC_Os11g39690, LOC_Os07g12630, LOC_Os01g52090, LOC_Os02g46320, LOC_Os12g03190, LOC_Os12g27280, LOC_Os04g35300, LOC_Os12g09330, LOC_Os05g26850, LOC_Os03g63210,
LOC_Os04g08730, LOC_Os12g06500, LOC_Os05g30220, LOC_Os04g41050, LOC_Os07g45810, LOC_Os01g18060, LOC_Os11g06930, LOC_Os01g52060, LOC_Os03g33819, LOC_Os02g54540, LOC_Os12g18200, LOC_Os07g04300, LOC_Os12g03170, LOC_Os04g25650, LOC_Os09g01020, LOC_Os06g19110, LOC_Os06g01720, LOC_Os10g15060, LOC_Os12g07790, LOC_Os05g41910, LOC_Os10g04750, LOC_Os10g29380, LOC_Os06g44230, LOC_Os04g18230, LOC_Os01g20206,
LOC_Os11g37830, LOC_Os12g06570, LOC_Os05g17650, LOC_Os01g67500, LOC_Os04g08530, LOC_Os08g29450, LOC_Os11g39750, LOC_Os09g09310, LOC_Os06g25420, LOC_Os01g21520, LOC_Os10g28580, LOC_Os04g18590, LOC_Os07g37570, LOC_Os07g05460, LOC_Os03g59990, LOC_Os04g46870, LOC_Os01g22440, LOC_Os09g23770, LOC_Os10g40900, LOC_Os05g11550, LOC_Os05g08450, LOC_Os07g14670, LOC_Os02g54210, LOC_Os03g24200, LOC_Os12g06290,
LOC_Os02g49260, LOC_Os08g02030, LOC_Os06g14490, LOC_Os06g31170, LOC_Os07g35090, LOC_Os05g30390, LOC_Os07g11340, LOC_Os01g69210, LOC_Os01g55910, LOC_Os10g35550, LOC_Os12g18750, LOC_Os03g43580, LOC_Os06g31880, LOC_Os03g54190, LOC_Os03g10700, LOC_Os03g57080, LOC_Os03g47246, LOC_Os12g25700, LOC_Os05g04840, LOC_Os02g06754, LOC_Os08g21180, LOC_Os10g03260, LOC_Os01g35310, LOC_Os04g56700, LOC_Os06g33350,
LOC_Os03g57145, LOC_Os01g49340, LOC_Os03g41690, LOC_Os10g26630, LOC_Os02g09320, LOC_Os07g12570, LOC_Os06g14520, LOC_Os12g40650, LOC_Os01g31310, LOC_Os01g73000, LOC_Os08g25040, LOC_Os02g04950, LOC_Os11g28360, LOC_Os03g28175, LOC_Os05g07950, LOC_Os06g31240, LOC_Os08g01230, LOC_Os12g18090, LOC_Os12g34380, LOC_Os10g35950, LOC_Os04g33020, LOC_Os02g04890, LOC_Os05g39940, LOC_Os11g04260, LOC_Os10g38820,
LOC_Os07g29490, LOC_Os05g28750, LOC_Os04g58040, LOC_Os05g24090, LOC_Os01g09530, LOC_Os11g07530, LOC_Os11g15610, LOC_Os11g28900, LOC_Os02g16650, LOC_Os05g30900, LOC_Os02g21490, LOC_Os04g55680, LOC_Os10g22330, LOC_Os02g54700, LOC_Os02g13360, LOC_Os05g24910, LOC_Os09g36290, LOC_Os05g02630, LOC_Os09g21380, LOC_Os09g26780, LOC_Os02g29890, LOC_Os03g38000, LOC_Os05g46950, LOC_Os07g47380, LOC_Os03g36320,
LOC_Os11g29350, LOC_Os02g29510, LOC_Os04g37860, LOC_Os02g29490, LOC_Os06g34080, LOC_Os09g23260, LOC_Os01g06940, LOC_Os01g06430, LOC_Os02g55530, LOC_Os01g06130, LOC_Os05g06050, LOC_Os12g32530, LOC_Os02g12170, LOC_Os07g22460, LOC_Os12g14132, LOC_Os10g22960, LOC_Os06g41540, LOC_Os07g32950, LOC_Os10g34890, LOC_Os03g02210, LOC_Os08g42700, LOC_Os04g14240, LOC_Os07g46470, LOC_Os09g21900, LOC_Os03g49740,
LOC_Os07g36960, LOC_Os09g37580, LOC_Os08g17870, LOC_Os06g19980, LOC_Os09g32020, LOC_Os12g41920, LOC_Os09g22080, LOC_Os06g07090, LOC_Os10g13380, LOC_Os02g44480, LOC_Os08g38000, LOC_Os06g50706, LOC_Os07g23210, LOC_Os11g46010, LOC_Os06g31470, LOC_Os09g27620, LOC_Os06g10280, LOC_Os01g72890, LOC_Os05g42080, LOC_Os04g16580, LOC_Os06g39170, LOC_Os12g05180, LOC_Os03g27290, LOC_Os08g42950, LOC_Os05g32250,
LOC_Os11g06170, LOC_Os05g02620, LOC_Os08g35960, LOC_Os01g70330, LOC_Os12g34960, LOC_Os02g19040, LOC_Os08g35490, LOC_Os01g43470, LOC_Os01g65350, LOC_Os04g34970, LOC_Os06g29360, LOC_Os10g05088, LOC_Os04g35200, LOC_Os06g44970, LOC_Os02g42590, LOC_Os10g11820, LOC_Os08g04740, LOC_Os12g41240, LOC_Os02g55410, LOC_Os02g05780, LOC_Os11g24640, LOC_Os03g01900, LOC_Os08g44150, LOC_Os08g44124, LOC_Os03g07290,
LOC_Os03g05420, LOC_Os07g02070, LOC_Os06g45560, LOC_Os05g05340, LOC_Os09g27200, LOC_Os12g10820, LOC_Os10g02340, LOC_Os03g25250, LOC_Os09g16150, LOC_Os02g18430, LOC_Os05g05660, LOC_Os05g02650, LOC_Os01g02180, LOC_Os01g37790, LOC_Os10g42320, LOC_Os04g38480, LOC_Os08g27790, LOC_Os08g30830, LOC_Os08g17270, LOC_Os04g43170, LOC_Os06g47270, LOC_Os02g28930, LOC_Os09g03110, LOC_Os02g36290, LOC_Os01g15800,
LOC_Os11g14170, LOC_Os05g32980, LOC_Os10g35240, LOC_Os06g01980, LOC_Os12g13320, LOC_Os05g18200, LOC_Os12g38430, LOC_Os03g62840, LOC_Os10g42660, LOC_Os11g46880, LOC_Os06g12110, LOC_Os09g27270, LOC_Os09g15840, LOC_Os10g21700, LOC_Os08g10890, LOC_Os03g51850, LOC_Os11g42690, LOC_Os10g13900, LOC_Os03g02500, LOC_Os08g28510, LOC_Os01g43150, LOC_Os06g02120, LOC_Os05g34570, LOC_Os01g42950, LOC_Os05g38690,
LOC_Os02g52540, LOC_Os06g44100, LOC_Os10g26380, LOC_Os10g32300, LOC_Os04g54420, LOC_Os09g07850, LOC_Os03g19275, LOC_Os06g04580, LOC_Os07g33300, LOC_Os09g15700, LOC_Os05g28390, LOC_Os05g02540, LOC_Os07g46480, LOC_Os07g45980, LOC_Os09g23380, LOC_Os05g04060, LOC_Os01g31780, LOC_Os02g35530, LOC_Os03g05680, LOC_Os08g06280, LOC_Os03g44750, LOC_Os07g43690, LOC_Os08g40170, LOC_Os02g01332, LOC_Os10g36030,
LOC_Os08g33900, LOC_Os02g03870, LOC_Os02g01080, LOC_Os08g36994, LOC_Os01g49460, LOC_Os04g17130, LOC_Os10g37640, LOC_Os02g38050, LOC_Os05g32720, LOC_Os11g44440, LOC_Os12g32840, LOC_Os01g44190, LOC_Os01g70230, LOC_Os04g08170, LOC_Os02g45240, LOC_Os04g01950, LOC_Os08g16670, LOC_Os01g33450, LOC_Os01g14220, LOC_Os07g02180, LOC_Os03g02400, LOC_Os08g29669, LOC_Os03g12760, LOC_Os04g44780, LOC_Os12g06870
